Organism: Linnemannia elongata AG-77. Proteins placed by automatic annotation (unreviewed entries).

Member: cytochrome-c oxidase (EC 7.1.1.9). Genes: K457DRAFT_85411 (A0A197JA70)
  4 Fe(II)-[cytochrome c] + O2 + 8 H(+)(in) = 4 Fe(III)-[cytochrome c] + 2 H2O + 4 H(+)(out) [RHEA:11436]
Other members. Genes: K457DRAFT_57570 (A0A197JB84), K457DRAFT_846483 (A0A197JH43), K457DRAFT_145452 (A0A197JZU5)

Pathway: oxidative phosphorylation (energy metabolism) in Linnemannia elongata AG-77.
